Pathway: RNA polymerase - Xylanibacter ruminicola
KEGG pathway pru03020
Organism: Xylanibacter ruminicola (Prokaryotes > Bacteria > Bacteroidota > Xylanibacter)
Derived from the reference map by orthology, which does not show that the pathway is active here.
Class: Genetic Information Processing > Transcription

Genes
- rpoB (PRU_2135): DNA-directed RNA polymerase, beta subunit [K03043; EC 2.7.7.6]
- rpoC (PRU_2134): DNA-directed RNA polymerase, beta' subunit [K03046; EC 2.7.7.6]
- rpoA (PRU_2088): DNA-directed RNA polymerase, alpha subunit [K03040; EC 2.7.7.6]
